One subsystem of 9627 (GEMsforTrophicLevels), a genome-scale metabolic model of Vulpes vulpes: 41 reactions and 81 genes.

- ethanol + NAD+ -> acetaldehyde + H+ + NADH in the cytosol. HMR_3905 (EC 1.1.1.1, 1.1.1.71), encoded by LOC112932644 or ADH4 or LOC112932667 or ADHFE1 or PTGR3. PMID 10868354, 12491384, 12818203, 14674758, 15289102, 15299346, 15327949, 15682493, 15713978.
- acetaldehyde + H2O + NADP+ -> acetate + 2 H+ + NADPH in the cytosol. HMR_4283 (EC 1.2.1.5), encoded by ALDH1A3 or ALDH3A1. PMID 16411662, 2060039, 7779080, 8155713, 8605195, 9228057.
- acetate + ATP + CoA -> acetyl-CoA + AMP + PPi in the cytosol. HMR_4097 (EC 6.2.1.1), encoded by ACSS2. PMID 10843999, 11150295, 2884217, 4737256, 5995.
- acetate + ATP + H+ -> acetyl adenylate + PPi in the cytosol. HMR_4133 (EC 6.2.1.1), encoded by ACSS2. PMID 10843999, 14086739, 238571, 2901103.
- acetyl adenylate + CoA -> acetyl-CoA + AMP + H+ in the cytosol. HMR_4108 (EC 6.2.1.1), encoded by ACSS2. PMID 10843999, 14086739, 238571, 2901103.
- ethanol + NADP+ -> acetaldehyde + H+ + NADPH in the cytosol. HMR_3907 (EC 1.1.1.2), encoded by AKR1A1 or ENSVVUG00000025466.
- CoA + NAD+ + pyruvate -> acetyl-CoA + CO2 + NADH in the mitochondria. HMR_4137 (EC 1.2.4.1, 2.3.1.12, 1.8.1.4, 1.2.1.51), encoded by PDHX and PDHA1 and PDHB and DLAT and DLD. PMID 11079566, 2643922, 8548923, 2249846.
- H+ + NADH + pyruvate <-> L-lactate + NAD+ in the peroxisome. HMR_4281 (EC 1.1.1.27), encoded by UEVLD or LOC112911557 or ENSVVUG00000029728. PMID 12042361, 17045662, 7449128, 9927705.
- acetaldehyde + H2O + NAD+ -> acetate + 2 H+ + NADH in the mitochondria. HMR_8357 (EC 1.2.1.3), encoded by ENSVVUG00000003042 or ALDH9A1 or ALDH2 or ENSVVUG00000015888 or ALDH1B1 or ENSVVUG00000030039 or ENSVVUG00000030040 or ALDH7A1.
- acetate + ATP + CoA -> acetyl-CoA + AMP + PPi in the mitochondria. HMR_4099 (EC 6.2.1.1), encoded by ACSS3 or ACSS1. PMID 10843999, 11150295, 2884217, 4737256, 5995.
- H2O + methylglyoxal + NADP+ -> 2 H+ + NADPH + pyruvate in the cytosol. HMR_4360 (EC 1.2.1.49), encoded by PTGR3. PMID 20958, 4383524, 4391087, 6014, 7107625, 7107626, 7144586, 7763257, 7993370.
- H+ + NADH + pyruvate <-> L-lactate + NAD+ in the cytosol. HMR_4388 (EC 1.1.1.27), encoded by UEVLD or LOC112911557 or ENSVVUG00000029728. PMID 12042361, 17045662, 7449128, 9927705.
- 2-phospho-D-glycerate <-> H2O + PEP in the cytosol. HMR_4363 (EC 4.2.1.11), encoded by ENO2 or ENSVVUG00000014473 or ENSVVUG00000024447 or ENO1 or ENO3. PMID 3536714, 7357031.
- ADP + H+ + PEP -> ATP + pyruvate in the cytosol. HMR_4358 (EC 2.7.1.40), encoded by HCN3 or PKLR or TMEM54 or PKM. PMID 1009117, 7154942.
- 2-phospho-D-glycerate <-> 3-phospho-D-glycerate in the cytosol. HMR_4365 (EC 5.4.2.11), encoded by BPGM or PGAM2 or PGAM1. PMID 2840859, 6322090, 9688259.
- 1,3-bisphospho-D-glycerate + ADP <-> 3-phospho-D-glycerate + ATP in the cytosol. HMR_4368 (EC 2.7.2.3), encoded by PGK1 or PGK2. PMID 367367, 4203909.
- 1,3-bisphospho-D-glycerate + H2O -> 3-phospho-D-glycerate + H+ + Pi in the cytosol. HMR_4370 (EC 3.6.1.7), encoded by ACYP1 or ACYP2 or LOC112919500 or LOC112933169.
- 1,3-bisphospho-D-glycerate -> 2,3-bisphospho-D-glycerate + H+ in the cytosol. HMR_4371 (EC 5.4.2.1, 5.4.2.4), encoded by BPGM or PGAM2 or PGAM1.
- 2,3-bisphospho-D-glycerate + H2O -> 3-phospho-D-glycerate + Pi in the cytosol. HMR_4372 (EC 3.1.3.13), encoded by BPGM.
- 1,3-bisphospho-D-glycerate + H+ + NADH <-> GAP + NAD+ + Pi in the cytosol. HMR_4373 (EC 1.2.1.12), encoded by GAPDHS or ENSVVUG00000017831. PMID 12027953, 14993695, 3370218, 7144574.
- DHAP + GAP <-> fructose-1,6-bisphosphate in the cytosol. HMR_4375 (EC 4.1.2.13), encoded by ENSVVUG00000005547 or ENSVVUG00000006551 or ALDOC or ALDOB or LOC112927592 or ALDOA or ENSVVUG00000028260. PMID 10641038, 10797566, 12417303, 12676688, 1392515, 2752067.
- fructose-1,6-bisphosphate + H2O -> fructose-6-phosphate + Pi in the cytosol. HMR_4377 (EC 3.1.3.11), encoded by FBP2 or FBP1. PMID 15295071, 214743, 3032541.
- ATP + fructose-6-phosphate -> ADP + fructose-1,6-bisphosphate + H+ in the cytosol. HMR_4379 (EC 2.7.1.11), encoded by ENSVVUG00000007269 or PFKP or PFKM or PFKL. PMID 12049998, 5667967.
- fructose-6-phosphate + UTP -> fructose-1,6-bisphosphate + H+ + UDP in the cytosol. HMR_4301 (EC 2.7.1.11), encoded by ENSVVUG00000007269 or PFKP or PFKM or CFAP410 or PFKL. PMID 11945275, 4276999.
- fructose-6-phosphate <-> glucose-6-phosphate in the cytosol. HMR_4381 (EC 5.3.1.9), encoded by GPI. PMID 2272676, 2843500.
- glucose-1-phosphate <-> glucose-6-phosphate in the cytosol. HMR_4396 (EC 5.4.2.2, 5.4.2.5, 5.4.2.6, 5.2.2.2), encoded by PGM5 or PGM2 or PGM1. PMID 600270.
- beta-D-glucose-6-phosphate <-> glucose-6-phosphate in the cytosol. Alpha-D-Glucose 6-Phosphate Ketol-Isomerase (EC 5.3.1.9), encoded by GPI.
- beta-D-glucose-6-phosphate <-> fructose-6-phosphate in the cytosol. Beta-D-Glucose 6-Phosphate Ketol-Isomerase (EC 5.3.1.9), encoded by GPI.
- DHAP <-> GAP in the cytosol. HMR_4391 (EC 5.3.1.1), encoded by TPI1 or ENSVVUG00000021458. PMID 1168838, 15262334, 15522269, 1959537, 2339591.
- H+ + lipoamide + pyruvate -> CO2 + S-acetyldihydrolipoamide in the mitochondria. HMR_6410 (EC 1.2.4.1), encoded by (PDHA1 and PDHB) or PDHB. PMID 18032470, 2323578, 2748588.
- CoA + S-acetyldihydrolipoamide -> acetyl-CoA + dihydrolipoamide in the mitochondria. HMR_6412 (EC 2.3.1.12), encoded by (PDHA1 and PDHB and DLAT and DLD) or (PDHB and DLAT and DLD). PMID 12108679, 14741190.
- beta-D-glucose <-> glucose in the cytosol. HMR_7745 (EC 5.1.3.3), encoded by GALM.
- ATP + glucose -> ADP + glucose-6-phosphate + H+ in the cytosol. HMR_4394 (EC 2.7.1.1, 2.7.1.2, 2.7.1.147), encoded by HK3 or HK2 or GCK or ADPGK or HKDC1 or HK1. PMID 16906315, 7061426, 7150652, 8717435.
- ATP + beta-D-glucose -> ADP + beta-D-glucose-6-phosphate + H+ in the cytosol. HMR_7746 (EC 2.7.1.1, 2.7.1.2), encoded by HK3 or HK2 or GCK or HKDC1 or HK1.
- ADP + beta-D-glucose -> AMP + beta-D-glucose-6-phosphate + H+ in the cytosol. HMR_7747 (EC 2.7.1.147), encoded by ADPGK.
- ethanol + H2O2 -> acetaldehyde + 2 H2O in the peroxisome. HMR_8360 (EC 1.11.1.6), encoded by CAT.
- ethanol + H+ + NADPH + O2 -> acetaldehyde + 2 H2O + NADP+ in the cytosol. HMR_8757, encoded by CYP2E1.
- FAD [mitochondria] + sn-glycerol-3-phosphate [cytosol] -> DHAP [cytosol] + FADH2 [mitochondria]. Glycerol-3-Phosphate Dehydrogenase (FAD), Mitochondrial (EC 1.1.99.5), encoded by GPD2. PMID 11385633, 8549872.
- DHAP + erythrose-4-phosphate -> sedoheptulose-1,7-bisphosphate in the cytosol. HMR_4355 (EC 4.1.2.13), encoded by ENSVVUG00000005547 or ENSVVUG00000006551 or ALDOC or ALDOB or LOC112927592 or ALDOA or ENSVVUG00000028260. PMID 10214945, 2198022, 4052378, 4084320, 6952783.
- glucose-6-phosphate + H2O -> glucose + Pi in the endoplasmic reticulum. HMR_4521 (EC 3.1.3.9), encoded by G6PC2 or G6PC3 or G6PC1. PMID 12101013, 12485600, 1662952, 6291517, 6321405, 6935637.
- carbamoyl-phosphate + glucose -> CO2 + glucose-6-phosphate + NH3 in the endoplasmic reticulum. HMR_8652 (EC 3.1.3.9), encoded by G6PC2 or G6PC3 or G6PC1.

Subsystem: Glycolysis / Gluconeogenesis